Organism: Actinoplanes xinjiangensis. Proteins placed by automatic annotation (unreviewed entries).

Member: aldose 1-epimerase (EC 5.1.3.3). Genes: BC793_13819 (A0A316EHF0)
  alpha-D-glucose = beta-D-glucose [RHEA:10264]

Pathway: hexose metabolism (carbohydrate metabolism) in Actinoplanes xinjiangensis.
